Target: Rnf113a2
Organism: Mus musculus (translated from human by orthology)
Evidence: text mining, prediction, high-throughput screens or automatic expansion of pathway diagrams; not curated as such by hand
Identifier: Q14B01

Text-mined or predicted regulation:
- Csnk2a2 (Casein kinase II subunit alpha') acts on Rnf113a2 [NetworKIN; PMID 17570479]
- Egf (Pro-epidermal growth factor) acts on Rnf113a2 [BEL-Large-Corpus; PMID 17081983]
- Transcription factors without a cited paper, each regulates transcription of Rnf113a2: Foxa1 [PAZAR, DoRothEA confidence D]